Isomerases: cis-trans-isomerases (EC 5.2) in the metabolic network bigg_iCHOv1 of Cricetulus griseus (Chinese hamster) (Cricetulus barabensis griseus)

- Maleylacetoacetate isomerase (MACACI): 4-maleylacetoacetate <=> 4-fumarylacetoacetate [cytoplasm]. Genes: Gstz1. EC 5.2.1.2
- Retinol isomerase (11-cis) (RETI1): 11-cis-retinol <=> all-trans-retinol [cytoplasm]. EC 5.2.1.7
- Retinal isomerase (11-cis) (RAI1): 11-cis-retinal <=> all-trans-retinal [cytoplasm]. EC 5.2.1.3
